Flowering under drought stress

Organism: Brassica rapa
Source: Plant Reactome R-BRA-9928785

Inferred computationally, by protein orthology, from the curated rice pathway; names of forms and residue numbers follow that pathway's proteins.

Parent pathway: Responses to stimuli: abiotic stimuli and stresses
Child pathways:
- Severe drought
- Mild drought

Participating genes (sub-pathways included) (23): A01p004720.1_BraROA, A02p001260.1_BraROA, A02p006970.1_BraROA, A02p033870.1_BraROA, A03p001500.1_BraROA, A03p027680.1_BraROA, A03p034780.1_BraROA, A03p043780.1_BraROA, A03p050350.1_BraROA, A04p015440.1_BraROA, A04p026440.1_BraROA, A05p039740.1_BraROA, A05p042390.1_BraROA, A06p004370.1_BraROA, A07p023970.1_BraROA, A07p025640.1_BraROA, A08p036930.1_BraROA, A09g515140.1_BraROA, A09p007920.1_BraROA, A10p002680.1_BraROA, A10p029890.1_BraROA, A10p029900.1_BraROA, A10p039580.1_BraROA